Protein lipoylation via exogenous pathway in Listeria fleischmannii 1991

Class: Protein modification. Proteins placed by automatic annotation (unreviewed entries).

Sub-pathway: protein N(6)-(lipoyl)lysine from lipoate
Step 1 of 2: lipoate--protein ligase (EC 6.3.1.20). Genes: X560_1883 (A0A0J8G836), X560_2314 (A0A0J8GCG1)
  L-lysyl-[lipoyl-carrier protein] + (R)-lipoate + ATP = N(6)-[(R)-lipoyl]-L-lysyl-[lipoyl-carrier protein] + AMP + diphosphate + H(+) [RHEA:49288]
Step 2 of 2: lipoyl amidotransferase (EC 2.3.1.200). Genes: lipL (X560_1510, A0A0J8J6N4)
  N(6)-[(R)-lipoyl]-L-lysyl-[glycine-cleavage complex H protein] + L-lysyl-[lipoyl-carrier protein] = L-lysyl-[glycine-cleavage complex H protein] + N(6)-[(R)-lipoyl]-L-lysyl-[lipoyl-carrier protein] [RHEA:16413]
